Chloroalkane and chloroalkene degradation - Caldalkalibacillus thermarum
KEGG pathway cthu00625
Organism: Caldalkalibacillus thermarum (Prokaryotes > Bacteria > Bacilli > Caldalkalibacillus)
Derived from the reference map by orthology, which does not show that the pathway is active here.
Only part of this genome's gene assignments is listed here.
Class: Metabolism > Xenobiotics biodegradation and metabolism

Reactions
Chloroacetaldehyde => Chloroacetic acid. Chloroacetaldehyde + NAD+ + H2O <=> Chloroacetic acid + NADH + H+ (R05286, EC 1.2.1.3). Catalysed by aldehyde dehydrogenase (NAD+): HUR95_01470, HUR95_07910.
trans-3-Chloroallyl aldehyde => trans-3-Chloroacrylic acid. trans-3-Chloroallyl aldehyde + H2O <=> trans-3-Chloroacrylic acid + 2 H+ (R05237, EC 1.2.1.3). Catalysed by aldehyde dehydrogenase (NAD+): HUR95_01470, HUR95_07910.
cis-3-Chloroallyl aldehyde => cis-3-Chloroacrylic acid. cis-3-Chloroallyl aldehyde + H2O <=> cis-3-Chloroacrylic acid + 2 H+ (R05238, EC 1.2.1.3). Catalysed by aldehyde dehydrogenase (NAD+): HUR95_01470, HUR95_07910.
